Alternate Carbon Metabolism in Mycolicibacterium smegmatis MC2 155
Subsystem of KBase model GCF_000015005.1, a genome-scale metabolic model of Mycolicibacterium smegmatis MC2 155. It holds 5 reactions and 3 genes.
The model file names no subsystems; reactions are grouped by the subsystem or pathway that their identifiers have in BiGG, VMH, KEGG or MetaCyc, so a group may be only a fragment of its pathway.

reaction | equation | compartment | EC | gene rule | PMID
Arbutin 6-phosphate glucohydrolase | H2O + Arbutin-6P ⇌ D-glucose-6-phosphate + Quinol | cytosol | 3.2.1.86 | MSMEG_0502 | -
Glycolate oxidase | Glycolate + Ubiquinone-8 ⇌ Glyoxalate + Ubiquinol-8 | cytosol | - | MSMEG_0374 | -
Glycolate oxidase | Glycolate + Menaquinone 8 → Glyoxalate + Menaquinol 8 | cytosol | - | MSMEG_0374 | -
Glycolate oxidase | Glycolate + 2-Demethylmenaquinone 8 → Glyoxalate + 2-Demethylmenaquinol 8 | cytosol | - | MSMEG_0374 | -
Amylomaltase (maltohexaose) | Maltose + Maltohexaose ⇌ D-Glucose + Maltoheptaose | cytosol | 2.4.1.25 | MSMEG_3673 | -